# Sphingolipid metabolism - Pelagibacterium flavum
KEGG pathway pem00600
Organism: Pelagibacterium flavum (Prokaryotes > Bacteria > Alphaproteobacteria > Pelagibacterium)
Derived from the reference map by orthology, which does not show that the pathway is active here.
Class: Metabolism > Lipid metabolism

Reactions:
Digalactosylceramide => Galactosylceramide. Digalactosylceramide + H2O <=> Galactosylceramide + D-Galactose (R04019, EC 3.2.1.22). Catalysed by alpha-galactosidase: OF122_15365.
Gangliotriaosylceramide-II3 sulfate => Lactosylceramide sulfate. Gangliotriaosylceramide-II3 sulfate + H2O <=> Lactosylceramide sulfate + N-Acetyl-D-galactosamine (R12963, EC 3.2.1.52). Catalysed by hexosaminidase: OF122_05450.
Globoside => alpha-D-Galactosyl-(1->4)-beta-D-galactosyl-(1->4)-beta-D-glucosyl-(1<->1)-ceramide. alpha-D-Galactosyl-(1->4)-beta-D-galactosyl-(1->4)-beta-D-glucosyl-(1<->1)-ceramide + N-Acetyl-D-galactosamine <=> Globoside + H2O (R04184, EC 3.2.1.52). Catalysed by hexosaminidase: OF122_05450.
alpha-D-Galactosyl-(1->4)-beta-D-galactosyl-(1->4)-beta-D-glucosyl-(1<->1)-ceramide => Lactosylceramide. alpha-D-Galactosyl-(1->4)-beta-D-galactosyl-(1->4)-beta-D-glucosyl-(1<->1)-ceramide + H2O <=> D-Galactose + Lactosylceramide (R03618, EC 3.2.1.22). Catalysed by alpha-galactosidase: OF122_15365.
N-Acetyl-D-galactosaminyl-(N-acetylneuraminyl)-D-galactosyl-D-glucosylceramide => GM3. N-Acetyl-D-galactosaminyl-(N-acetylneuraminyl)-D-galactosyl-D-glucosylceramide + H2O <=> GM3 + N-Acetyl-D-galactosamine (R04586, EC 3.2.1.52). Catalysed by hexosaminidase: OF122_05450.
GA2 => Lactosylceramide. GA2 + H2O <=> Lactosylceramide + N-Acetyl-D-galactosamine (R03492, EC 3.2.1.52). Catalysed by hexosaminidase: OF122_05450.
